# Nucleotide excision repair - Marinomonas arctica
KEGG pathway mard03420
Organism: Marinomonas arctica (Prokaryotes > Bacteria > other Gammaproteobacteria > Marinomonas)
Derived from the reference map by orthology, which does not show that the pathway is active here.
Class: Genetic Information Processing > Replication and repair

Genes:
mfd (IBG28_13040): transcription-repair coupling factor [K03723; EC 5.6.2.4]
uvrA (IBG28_19880): excinuclease ABC subunit UvrA [K03701]
uvrB (IBG28_06325): excinuclease ABC subunit UvrB [K03702]
uvrC (IBG28_14190): excinuclease ABC subunit UvrC [K03703]
IBG28_11140: ATP-dependent helicase [K03657; EC 5.6.2.4]
uvrD (IBG28_20840): DNA helicase II [K03657; EC 5.6.2.4]
polA (IBG28_01265): DNA polymerase I [K02335; EC 2.7.7.7]
ligA (IBG28_14835): NAD-dependent DNA ligase LigA [K01972; EC 6.5.1.2]
